Pathway: Steroid degradation - Bdellovibrio bacteriovorus Tiberius
KEGG pathway bbat00984
Organism: Bdellovibrio bacteriovorus Tiberius (Prokaryotes > Bacteria > Bdellovibrionota > Bdellovibrio)
Derived from the reference map by orthology, which does not show that the pathway is active here.
Class: Metabolism > Xenobiotics biodegradation and metabolism

[Reactions]
  Cholesterol => Cholest-4-en-3-one. Cholesterol + Oxygen <=> Cholest-4-en-3-one + Hydrogen peroxide (R01459, EC 1.1.3.6). Catalysed by cholesterol oxidase: choA (Bdt_0702), choD (Bdt_2561).
  3-[(3aS,4S,5R,7aS)-5-Hydroxy-7a-methyl-1-oxooctahydro-1H-inden-4-yl]-3-oxopropanoyl-CoA => Acetyl-CoA + (3aS,4S,5R,7aS)-5-Hydroxy-7a-methyl-1-oxooctahydro-1H-indene-4-carboxyl-CoA. 3-[(3aS,4S,5R,7aS)-5-Hydroxy-7a-methyl-1-oxooctahydro-1H-inden-4-yl]-3-oxopropanoyl-CoA + CoA <=> (3aS,4S,5R,7aS)-5-Hydroxy-7a-methyl-1-oxooctahydro-1H-indene-4-carboxyl-CoA + Acetyl-CoA (R13479, EC 2.3.1.16). Catalysed by acetyl-CoA acyltransferase: Bdt_1810.
  9-Carboxy-6-methyl-3,7-dioxononanoyl-CoA => Acetyl-CoA + 7-Carboxy-4-methyl-5-oxoheptanoyl-CoA. 9-Carboxy-6-methyl-3,7-dioxononanoyl-CoA + CoA <=> 7-Carboxy-4-methyl-5-oxoheptanoyl-CoA + Acetyl-CoA (R13483, EC 2.3.1.16). Catalysed by acetyl-CoA acyltransferase: Bdt_1810.
  3,24-Dioxocholest-4-en-26-oyl-CoA => Propanoyl-CoA + 3-Oxochol-4-en-24-oyl-CoA. 3,24-Dioxocholest-4-en-26-oyl-CoA + CoA <=> 3-Oxochol-4-en-24-oyl-CoA + Propanoyl-CoA (R13467, EC 2.3.1.16). Catalysed by acetyl-CoA acyltransferase: Bdt_1810.
  3,22-Dioxochol-4-en-24-oyl-CoA => Acetyl-CoA + 3-Oxopregnene-20-carboxyl-CoA. 3,22-Dioxochol-4-en-24-oyl-CoA + CoA <=> 3-Oxopregnene-20-carboxyl-CoA + Acetyl-CoA (R13471, EC 2.3.1.16). Catalysed by acetyl-CoA acyltransferase: Bdt_1810.
